Protein biosynthesis > organelle machinery
Secale cereale, MapMan bin assignment (PLAZA 5.0)

Identifier: 17.7
Parent bin: Protein biosynthesis
Child terms with annotated genes: Protein biosynthesis > organelle machinery > mitochondrial ribosome (112); Protein biosynthesis > organelle machinery > plastidial ribosome (97); Protein biosynthesis > organelle machinery > translation initiation (11); Protein biosynthesis > organelle machinery > translation elongation (9); Protein biosynthesis > organelle machinery > translation termination (11); Protein biosynthesis > organelle machinery > peptide deformylation (2)

Protein biosynthesis > organelle machinery > mitochondrial ribosome (112):
GWHGASIY000143 GWHGASIY000147 GWHGASIY000178 GWHGASIY000273 GWHGASIY000605 GWHGASIY000630 GWHGASIY000948 GWHGASIY001767 GWHGASIY001869 GWHGASIY002059 GWHGASIY002117 GWHGASIY002131 GWHGASIY002603 GWHGASIY003278 GWHGASIY003282 GWHGASIY004335 GWHGASIY004513 GWHGASIY004795 GWHGASIY004953 GWHGASIY005481 GWHGASIY005858 GWHGASIY006034 GWHGASIY006854 GWHGASIY006960 GWHGASIY007005
GWHGASIY007246 GWHGASIY007402 GWHGASIY007688 GWHGASIY007877 GWHGASIY007904 GWHGASIY008481 GWHGASIY008484 GWHGASIY008566 GWHGASIY010354 GWHGASIY010785 GWHGASIY012092 GWHGASIY012799 GWHGASIY012832 GWHGASIY014109 GWHGASIY014267 GWHGASIY014268 GWHGASIY014606 GWHGASIY014644 GWHGASIY014667 GWHGASIY014671 GWHGASIY014907 GWHGASIY014934 GWHGASIY015024 GWHGASIY015259 GWHGASIY015758
GWHGASIY015866 GWHGASIY016038 GWHGASIY016242 GWHGASIY016585 GWHGASIY018246 GWHGASIY018322 GWHGASIY018468 GWHGASIY018565 GWHGASIY019107 GWHGASIY019439 GWHGASIY020565 GWHGASIY021515 GWHGASIY021622 GWHGASIY022781 GWHGASIY022883 GWHGASIY022967 GWHGASIY024081 GWHGASIY024254 GWHGASIY024383 GWHGASIY024387 GWHGASIY024413 GWHGASIY024981 GWHGASIY025190 GWHGASIY025281 GWHGASIY025599
GWHGASIY026560 GWHGASIY026844 GWHGASIY026956 GWHGASIY029479 GWHGASIY029614 GWHGASIY029981 GWHGASIY031541 GWHGASIY031543 GWHGASIY031660 GWHGASIY033625 GWHGASIY033956 GWHGASIY034091 GWHGASIY034098 GWHGASIY035012 GWHGASIY035023 GWHGASIY035402 GWHGASIY035403 GWHGASIY035404 GWHGASIY035574 GWHGASIY035926 GWHGASIY035929 GWHGASIY036598 GWHGASIY036600 GWHGASIY036722 GWHGASIY037548
GWHGASIY038024 GWHGASIY038025 GWHGASIY038646 GWHGASIY039098 GWHGASIY039497 GWHGASIY039501 GWHGASIY039954 GWHGASIY040137 GWHGASIY040958 GWHGASIY043104 GWHGASIY043192 GWHGASIY043234

Protein biosynthesis > organelle machinery > plastidial ribosome (97):
GWHGASIY000605, GWHGASIY000630, GWHGASIY001674, GWHGASIY001708, GWHGASIY001768, GWHGASIY002921, GWHGASIY003163, GWHGASIY003274, GWHGASIY003415, GWHGASIY003531, GWHGASIY003550, GWHGASIY004778, GWHGASIY005311, GWHGASIY008566, GWHGASIY008615, GWHGASIY008945, GWHGASIY009173, GWHGASIY009187, GWHGASIY012229, GWHGASIY014849, GWHGASIY014931, GWHGASIY015308, GWHGASIY015420, GWHGASIY015421, GWHGASIY015615,
GWHGASIY015754, GWHGASIY015776, GWHGASIY015781, GWHGASIY016300, GWHGASIY017731, GWHGASIY017787, GWHGASIY018322, GWHGASIY018671, GWHGASIY019637, GWHGASIY019640, GWHGASIY019687, GWHGASIY019695, GWHGASIY019807, GWHGASIY019877, GWHGASIY019880, GWHGASIY019886, GWHGASIY019891, GWHGASIY019896, GWHGASIY019899, GWHGASIY019905, GWHGASIY019906, GWHGASIY019907, GWHGASIY019908, GWHGASIY019911, GWHGASIY019914,
GWHGASIY019917, GWHGASIY019923, GWHGASIY019953, GWHGASIY021137, GWHGASIY022071, GWHGASIY022883, GWHGASIY022967, GWHGASIY025281, GWHGASIY025761, GWHGASIY027671, GWHGASIY028467, GWHGASIY029384, GWHGASIY029995, GWHGASIY030950, GWHGASIY030953, GWHGASIY030954, GWHGASIY030971, GWHGASIY031660, GWHGASIY031793, GWHGASIY031826, GWHGASIY032156, GWHGASIY032314, GWHGASIY032746, GWHGASIY032752, GWHGASIY033076,
GWHGASIY033244, GWHGASIY035815, GWHGASIY036699, GWHGASIY037001, GWHGASIY037446, GWHGASIY037507, GWHGASIY037979, GWHGASIY038198, GWHGASIY038478, GWHGASIY038646, GWHGASIY038916, GWHGASIY038917, GWHGASIY038996, GWHGASIY039211, GWHGASIY039497, GWHGASIY039647, GWHGASIY039953, GWHGASIY040958, GWHGASIY041118, GWHGASIY042012, GWHGASIY043004, GWHGASIY043551

Protein biosynthesis > organelle machinery > translation initiation (11):
GWHGASIY033786 GWHGASIY023972 GWHGASIY029252 GWHGASIY040451 GWHGASIY039210 GWHGASIY004311 GWHGASIY015731 GWHGASIY002995 GWHGASIY004302 GWHGASIY037631 GWHGASIY008570

Protein biosynthesis > organelle machinery > translation elongation (9):
GWHGASIY009973 GWHGASIY009981 GWHGASIY019339 GWHGASIY029324 GWHGASIY032019 GWHGASIY036847 GWHGASIY039802 GWHGASIY039804 GWHGASIY039859

Protein biosynthesis > organelle machinery > translation termination (11):
- GWHGASIY007682
- GWHGASIY003019
- GWHGASIY001003
- GWHGASIY007866
- GWHGASIY003001
- GWHGASIY042504
- GWHGASIY019556
- GWHGASIY002706
- GWHGASIY009705
- GWHGASIY038861
- GWHGASIY000944

Protein biosynthesis > organelle machinery > peptide deformylation (2):
GWHGASIY018443, GWHGASIY015317
